Organism: Elaeis guineensis
Source: OilpalmCyc enzyme list, placed on PMN pathways by enzyme name (computationally predicted pathway/genome database)

Reactions in order:
1. D-glucopyranose 6-phosphate => 1D-myo-inositol 3-monophosphate (EC 5.5.1.4)
   enzyme: inositol-3-phosphate synthase, encoded by p5.00_sc00054_p0047, p5.00_sc00291_p0003, p5.00_sc00031_p0028
2. 1D-myo-inositol 3-monophosphate + H2O => myo-inositol + phosphate (EC 3.1.3.25)
   no enzyme is linked to this step in the database

Genes (3): p5.00_sc00054_p0047, p5.00_sc00291_p0003, p5.00_sc00031_p0028

Pathway name: myo-inositol biosynthesis

Identifier: PWY-2301
Pathway class: Cyclitol Biosynthesis
Evidence in the reference record: computational

Summary (from the reference record of this pathway):
Inositol is the generic name for 1,2,3,4,5,6-cyclohexanehexol. Epimerization of the six hydroxyl groups results in nine stereoisomers. myo-Inositol is the physiologically most common tereoisomer and is abundantly (but not universally) distributed throughout much of the biological system. myo-Inositol is an essential polyol in eukaryotes, where its phospholipid derivative phosphatidylinositol (PI) is an important constituent of phospholipid membranes. PI is also cleaved by phospholipase C to generate inositol phosphate (IP) and diacyglycerol, both of which are central cell signalling molecules. In prokaryotes inositol is not as widely spread as in eukaryotes. While it is commonly found in archaebacteria, where its derivatives serve an important role in osmotic protection at high temperatures [PMID 12220406], it is absent (or present in very low amounts) from most eubacteria, with the exception of the Actinomycetales group, which includes the streptomycetes, corynebacteria and mycobacteria. In these organisms a phosphorylated inositol is an intermediate in the synthesis of a major thiol called mycothiol [PMID 11544359]. Mycothiol is important in maintaining the redox balance in the cell, in protection from oxidative stress, and in cysteine storage. In addition, the corynebacteria and mycobacteria produce several cell wall lipoglycans from PI. In these compounds the lipid moieties which are attached to the PI act as anchors in the cell envelope. PI-containing molecules have been shown to be essential for growth of the fast-growing species Mycobacterium smegmatis, as mutants lacking PI synthase are not viable [PMID 10889206]. In most other eubacteria inositol compounds (small soluble molecules or lipids) are undetected or represent very minor components. Earlier work found that various strains of Escherichia coli, Salmonella enterica enterica serovar Typhimurium and Pseudomonas sp. did not contain any PI [PMID 4552305, 844323]. Later work discovered readily measurable amounts of PI and PI synthase in Pseudomonas syringae, Pantoea agglomerans, and Ice+ strains of Escherichia coli (these are strains that promote ice-nucleation) [PMID 1848220]. However, phosphatidylinositol in these Escherichia coli strains represents less than 0.01% of total phospholipid in the cells [PMID 1848220]. In all myo-inositol-producing organisms studied to date myo-inositol is produced via dephosphorylation of L-myo-inositol 1-phosphate, which is generated from glucose 6-phosphate in a rate-limiting step by L-myo-inositol 1-phosphate synthase (MIPS).
